Steroid biosynthesis in Chionis minor

Class: Lipid metabolism. Proteins placed by automatic annotation (unreviewed entries).

Other members. Genes: Cyp17a1 (CHIMIN_R12966, A0A7K7FVG8)
